Various types of N-glycan biosynthesis - Polistes canadensis
KEGG pathway pcf00513
Organism: Polistes canadensis (Eukaryotes > Animals > Insects > Hymenoptera)
Genes are placed on KEGG's reference pathway by orthology. The organism may not use every step.
Class: Metabolism > Glycan biosynthesis and metabolism

[Reactions]
* (Glc)3 (GlcNAc)2 (Man)9 (PP-Dol)1 + Protein asparagine => Dolichyl diphosphate + (Glc)3 (GlcNAc)2 (Man)9 (Asn)1. Protein asparagine + G00008 <=> Dolichyl diphosphate + G00009 (R05976, EC 2.4.99.18). Catalysed by dolichyl-diphosphooligosaccharide---protein glycosyltransferase subunit 4: 106789727; dolichyl-diphosphooligosaccharide---protein glycosyltransferase: Stt3A (106785938); dolichyl-diphosphooligosaccharide---protein glycosyltransferase subunit 1 (ribophorin I): Rpn1 (106789596); dolichyl-diphosphooligosaccharide---protein glycosyltransferase subunit 2 (ribophorin II): OstDelta (106793270); dolichyl-diphosphooligosaccharide---protein glycosyltransferase subunit DAD1/OST2: Dad1 (106792730); dolichyl-diphosphooligosaccharide---protein glycosyltransferase subunit DDOST/WBP1: Ost48 (106793123); dolichyl-diphosphooligosaccharide---protein glycosyltransferase subunit MAGT1/TUSC3: Ostgamma (106793904); oligosaccharyltransferase complex subunit OSTC: 106793934; transmembrane protein 258: kud (106788470); dolichyl-diphosphooligosaccharide--protein glycosyltransferase subunit KCP2: 106788276.
* (GlcNAc)2 (Man)9 (Asn)1 => (GlcNAc)2 (Man)8 (Asn)1. H2O + G00011 <=> D-Mannose + G10694 (R06722, EC 3.2.1.209). Catalysed by endoplasmic reticulum Man9GlcNAc2 1,2-alpha-mannosidase: alpha-Man-Ib (106784288).
* (GlcNAc)2 (Man)8 (Asn)1 => (GlcNAc)2 (Man)5 (Asn)1. G10694 + 3 H2O <=> G00012 + 3 D-Mannose (R12479, EC 3.2.1.113). Catalysed by mannosyl-oligosaccharide alpha-1,2-mannosidase: alpha-Man-Ia (106793692).
* (GlcNAc)2 (Man)5 (Asn)1 => (GlcNAc)3 (Man)5 (Asn)1. UDP-N-acetyl-D-glucosamine + G00012 <=> UDP + G00013 (R05983, EC 2.4.1.101). Catalysed by alpha-1,3-mannosyl-glycoprotein beta-1,2-N-acetylglucosaminyltransferase: Mgat1 (106792249).
* (GlcNAc)3 (Man)5 (Asn)1 => (GlcNAc)3 (Man)3 (Asn)1. G00013 + 2 H2O <=> G00014 + 2 alpha-D-Mannose (R05984, EC 3.2.1.114). Catalysed by alpha-mannosidase II: alpha-Man-IIa (106789840).
* (GlcNAc)3 (Man)3 (Asn)1 => (GlcNAc)4 (Man)3 (Asn)1. UDP-N-acetyl-D-glucosamine + G00014 <=> UDP + G00015 (R05985, EC 2.4.1.143). Catalysed by alpha-1,6-mannosyl-glycoprotein beta-1,2-N-acetylglucosaminyltransferase: Mgat2 (106786134).
* (GlcNAc)4 (Man)3 (Asn)1 => Core fucose. GDP-L-fucose + G00015 <=> GDP + Core fucose (R05988, EC 2.4.1.68). Catalysed by glycoprotein 6-alpha-L-fucosyltransferase: FucT6 (106784117).
* (GlcNAc)4 (Man)3 (Xyl)1 (Asn)1 => (GlcNAc)4 (LFuc)1 (Man)3 (Xyl)1 (Asn)1. GDP-L-fucose + G00179 <=> GDP + G13056 (R09318, EC 2.4.1.214). Catalysed by glycoprotein 3-alpha-L-fucosyltransferase: FucTA (106789776).
* (GlcNAc)3 (Man)3 (Asn)1 => (GlcNAc)3 (LFuc)1 (Man)3 (Asn)1. GDP-L-fucose + G00014 <=> GDP + G10770 (R09319, EC 2.4.1.68). Catalysed by glycoprotein 6-alpha-L-fucosyltransferase: FucT6.
* (Gal)1 (GlcNAc)3 (LFuc)1 (Man)3 (Asn)1 => (Gal)1 (GlcNAc)2 (LFuc)1 (Man)3 (Asn)1. G13057 + H2O <=> N-Acetyl-D-glucosamine + G13058 (R09323, EC 3.2.1.52). Catalysed by hexosaminidase: 106793057.
* (Gal)1 (GlcNAc)2 (LFuc)1 (Man)3 (Asn)1 => (Gal)1 (GlcNAc)2 (LFuc)2 (Man)3 (Asn)1. GDP-L-fucose + G13058 <=> GDP + G13059 (R09324, EC 2.4.1.-). Catalysed by alpha-1,3-fucosyltransferase: FucTC (106791448).
* (GlcNAc)3 (LFuc)1 (Man)3 (Asn)1 => (GlcNAc)3 (LFuc)2 (Man)3. GDP-L-fucose + G10770 <=> GDP + G05477 (R11318, EC 2.4.1.214). Catalysed by glycoprotein 3-alpha-L-fucosyltransferase: FucTA.
* (GlcNAc)3 (LFuc)2 (Man)3 => (GlcNAc)2 (LFuc)2 (Man)3 (Asn)1. G05477 + H2O <=> G10920 + N-Acetyl-D-glucosamine (R11317, EC 3.2.1.52). Catalysed by beta-hexosaminidase Fdl: fdl (106791278).
* UDP-N-acetyl-D-glucosamine + N-Acetyl-D-glucosaminyldiphosphodolichol <=> UDP + N,N'-Chitobiosyldiphosphodolichol (R05970, EC 2.4.1.141). Catalysed by beta-1,4-N-acetylglucosaminyltransferase: Alg13 (106786926); beta-1,4-N-acetylglucosaminyltransferase: Alg14 (106789628).
* GDP-D-mannose + N,N'-Chitobiosyldiphosphodolichol <=> GDP + G00003 (R05972, EC 2.4.1.142). Catalysed by beta-1,4-mannosyltransferase: Alg1 (106793480).
* GDP-D-mannose + G00003 <=> GDP + G00004 (R05973, EC 2.4.1.132). Catalysed by alpha-1,3/alpha-1,6-mannosyltransferase: Alg2 (106784395).
* UDP-N-acetyl-D-glucosamine + G00015 <=> UDP + G00020 (R05987, EC 2.4.1.145). Catalysed by alpha-1,3-mannosylglycoprotein beta-1,4-N-acetylglucosaminyltransferase A/B: Mgat4a (106792066).
* G00005 + GDP-D-mannose <=> G10526 + GDP (R06127, EC 2.4.1.131). Catalysed by alpha-1,2-mannosyltransferase: Alg11 (106790948).
* G10526 + GDP-D-mannose <=> G00006 + GDP (R06128, EC 2.4.1.131). Catalysed by alpha-1,2-mannosyltransferase: Alg11.
* GDP-D-mannose + G00004 <=> GDP + G00005 (R06238, EC 2.4.1.257). Catalysed by alpha-1,3/alpha-1,6-mannosyltransferase: Alg2.
* Dolichyl phosphate D-mannose + G00006 <=> Dolichyl phosphate + G10595 (R06258, EC 2.4.1.258). Catalysed by alpha-1,3-mannosyltransferase: Alg3 (106784472).
* Dolichyl phosphate D-mannose + G10596 <=> Dolichyl phosphate + G10597 (R06260, EC 2.4.1.260). Catalysed by alpha-1,6-mannosyltransferase: Alg12 (106788943).
* Dolichyl phosphate D-mannose + G10597 <=> Dolichyl phosphate + G00007 (R06261, EC 2.4.1.261). Catalysed by alpha-1,2-mannosyltransferase: Alg9 (106793272).

[Interactions and regulation (reference wiring, genes placed by orthology)]
* alpha-Man-Ib is linked to alpha-Man-Ia (relation type not given).
* alpha-Man-Ia is linked to Mgat1 (relation type not given).
* Mgat1 is linked to alpha-Man-IIa (relation type not given).
* alpha-Man-IIa is linked to Mgat2 (relation type not given).
* FucTA is linked to Hexo1/106789613 [HEXA_B] (relation type not given).

[Other genes on the map]
* 106789613: beta-hexosaminidase subunit beta-like [K12373; EC 3.2.1.52]
* Hexo1 (106792133): chitooligosaccharidolytic beta-N-acetylglucosaminidase [K12373; EC 3.2.1.52]

[Modules complete in this genome]
* N-glycosylation by oligosaccharyltransferase (M00072)
